Organism: Thermus thermamylovorans. Proteins placed by automatic annotation (unreviewed entries).

Other members. Genes: lspA (ETP66_03545, A0A4V2IV80)

Pathway: lipoprotein biosynthesis (signal peptide cleavage) (protein modification) in Thermus thermamylovorans.
